# Flagellar assembly - Shewanella oncorhynchi
KEGG pathway sog02040
Organism: Shewanella oncorhynchi (Prokaryotes > Bacteria > other Gammaproteobacteria > Shewanella)
Projected from a reference pathway through KEGG orthologs, so not all of it need apply to this organism.
Class: Cellular Processes > Cell motility

## Genes
- fliE (RA178_07320): flagellar hook-basal body complex protein FliE [K02408]
- fliF (RA178_07325): flagellar basal-body MS-ring/collar protein FliF [K02409]
- fliG (RA178_07330): flagellar motor switch protein FliG [K02410]
- fliH (RA178_07335): flagellar assembly protein FliH [K02411]
- fliI (RA178_07340): flagellar protein export ATPase FliI [K02412; EC 7.4.2.8]
- fliJ (RA178_07345): flagellar export protein FliJ [K02413]
- RA178_07355: flagellar hook-length control protein FliK [K02414]
- RA178_00665: flagellar basal body-associated protein FliL [K02415]
- fliL (RA178_07360): flagellar basal body-associated protein FliL [K02415]
- fliM (RA178_07365): flagellar motor switch protein FliM [K02416]
- fliN (RA178_07370): flagellar motor switch protein FliN [K02417]
- fliO (RA178_07375): flagellar biosynthetic protein FliO [K02418]
- fliP (RA178_07380): flagellar type III secretion system pore protein FliP [K02419]
- fliQ (RA178_07385): flagellar biosynthesis protein FliQ [K02420]
- fliR (RA178_07390): flagellar biosynthetic protein FliR [K02421]
- flhA (RA178_07400): flagellar biosynthesis protein FlhA [K02400]
- flhB (RA178_07395): flagellar biosynthesis protein FlhB [K02401]
- flgA (RA178_07205): flagellar basal body P-ring formation chaperone FlgA [K02386]
- flgB (RA178_07220): flagellar basal body rod protein FlgB [K02387]
- flgC (RA178_07225): flagellar basal body rod protein FlgC [K02388]
- flgD (RA178_07230): flagellar hook assembly protein FlgD [K02389]
- flgE (RA178_07235): flagellar hook protein FlgE [K02390]
- flgF (RA178_07240): flagellar basal-body rod protein FlgF [K02391]
- flgG (RA178_07245): flagellar basal-body rod protein FlgG [K02392]
- flgH (RA178_07250): flagellar basal body L-ring protein FlgH [K02393]
- RA178_07255: flagellar basal body P-ring protein FlgI [K02394]
- flgJ (RA178_07260): flagellar assembly peptidoglycan hydrolase FlgJ [K02395]
- flgK (RA178_07265): flagellar hook-associated protein FlgK [K02396]
- flgL (RA178_07270): flagellar hook-associated protein FlgL [K02397]
- RA178_07190: LPP20 family lipoprotein [K09860]
- motX (RA178_03460): flagellar protein MotX [K21217]
- motY (RA178_13745): flagellar protein MotY [K21218]
- RA178_07275: flagellin [K02406]
- RA178_07280: flagellin [K02406]
- fliD (RA178_07290): flagellar filament capping protein FliD [K02407]
- fliS (RA178_07300): flagellar export chaperone FliS [K02422]
- pomA (RA178_15635): flagellar motor protein PomA [K02556]
- RA178_15630: flagellar motor protein MotB [K02557]
- flgM (RA178_07200): flagellar biosynthesis anti-sigma factor FlgM [K02398]
- RA178_07195: flagellar protein FlgN [K02399]
- rpoD (RA178_16425): RNA polymerase sigma factor RpoD [K03086]
- RA178_07305: sigma-54 dependent transcriptional regulator [K10941]
- RA178_03355: RNA polymerase factor sigma-54 [K03092]
- RA178_07315: sigma-54 dependent transcriptional regulator [K10943]
- RA178_07415: RNA polymerase sigma factor FliA [K02405]
